rutin biosynthesis

Organism: Zea mays M162W
Source: MaizeGDB_E2P2_M162W E2P2 pathway table (computationally predicted pathway/genome database)

Reaction steps:
1. (+)-taxifolin + 2-oxoglutarate + dioxygen => quercetin + succinate + CO2 + H2O (EC 1.14.20.6; RXN-527)
   no enzyme is linked to this step in the database
2. quercetin + UDP-α-D-glucose => UDP + quercetin-3-O-β-D-glucoside + H+ (EC 2.4.1.91; RXN1F-462)
   enzyme: flavonol 3-O-glucosyltransferase, encoded by Zm00033ab060860, Zm00033ab060880, Zm00033ab071670, Zm00033ab074530, Zm00033ab080570, Zm00033ab103460, Zm00033ab104090, Zm00033ab104110, Zm00033ab114270, Zm00033ab114280, Zm00033ab211380, Zm00033ab226970, Zm00033ab258940, Zm00033ab260060, Zm00033ab260070, Zm00033ab260080, Zm00033ab322100, Zm00033ab408090, Zm00033ab408100, Zm00033ab408110, Zm00033ab408140, Zm00033ab457680
3. UDP-β-L-rhamnose + quercetin-3-O-β-D-glucoside => rutin + UDP + H+ (EC 2.4.1.159; RXN-8449)
   no enzyme is linked to this step in the database

Genes (22): Zm00033ab060860, Zm00033ab060880, Zm00033ab071670, Zm00033ab074530, Zm00033ab080570, Zm00033ab103460, Zm00033ab104090, Zm00033ab104110, Zm00033ab114270, Zm00033ab114280, Zm00033ab211380, Zm00033ab226970, Zm00033ab258940, Zm00033ab260060, Zm00033ab260070, Zm00033ab260080, Zm00033ab322100, Zm00033ab408090, Zm00033ab408100, Zm00033ab408110, Zm00033ab408140, Zm00033ab457680

Identifier: PWY-5390
Pathway class: Flavonol Biosynthesis
Expected taxonomic range: Magnoliopsida
Expected taxonomic range: Magnoliopsida
References: PMID 21411105, 3081917, 8693035, 9741300, 12098601, 12147730, 5423471, 13864833, 1898019, 14084592

Summary (from the reference record of this pathway):
General background: Rutin is a flavonol glucoside that is widespread in the plant kingdom, and has been especially found in the Polygonaceae family. Rutin has several interesting pharmacological properties (e.g. antioxidative activity) that have been exploited in human medicine and nutrition. Quercetin-3-rhamnoside and its rutinoside, i.e. rutin has been demonstrated to possess antimalarial activity [PMID 3081917]. Rutin was identified as one of the most active agents of an aqueous crude extract of Baccharis trimera that was shown to express strong anti-inflammatory and analgesic properties [PMID 8693035]. The inhibitory effect against non-enzymatic lipid peroxidation, deoxyribose degradation [PMID 9741300] and on lipopolysaccharide-induced NO production [PMID 12098601] emphasizes the biological relevance of rutin in the treatment of related human conditions. Rutin production in plants has been found to be increased under the influence of UV-B radiation. Ambient radiation was the most effective mean to elevate rutin content, especially in leaves, indicating a possible involvement into UV protection [PMID 12147730]. Rutin content in plants also seems to be influenced by the photoperiod as its was promoted under far red (FR) conditions with no obvious changes in the overall production of phenolics [PMID 5423471]. About the pathway: The first conversion in the pathway forming the immediate precursor for rutin, quercetin 3-O-glucoside (isoquercetin) is carried out by the flavonol 3-O-glucosyltransferase (compare quercetin glycoside biosynthesis (Arabidopsis)). The enzyme catalyzing the final step in the pathway, i.e. flavonol-3-O-glucoside L-rhamnosyltransferase has been partially purified from mung bean [PMID 13864833]. The enzyme catalyzes the transfer from UDP-L-rhamnose to quercetin 3-O-glucoside forming rutin. Although dTDP-rhamnose had been considered as the primary donor [PMID 13864833] it has been demonstrated that UDP-L-rhamnose is the native donor for the transfer of L-rhamnose [PMID 1898019] [PMID 14084592]. It had long been a pending question how exactly UDP-L-rhamnose was biosynthesized in plants. It is clear now that UDP-L-rhamnose can be catalyzed from UDP-D-glucose (see UDP-β-L-rhamnose biosynthesis) [PMID 1898019] [PMID 14084592] which is an ubiquitous activated nucleotide sugar readily available for metabolic processes in plants.
